Arginine and proline metabolism in Dietzia timorensis ID05 A0528
Subsystem of EMBL GEMs Dietzia timorensis ID05 A0528, a genome-scale metabolic model of Dietzia timorensis ID05 A0528. It holds 23 reactions and 22 genes.
The model file names no subsystems; reactions are grouped by the subsystem or pathway that their identifiers have in BiGG, VMH, KEGG or MetaCyc, so a group may be only a fragment of its pathway.

1. Acetylornithine deacetylase, EC 3.5.1.16
   N2-Acetyl-L-ornithine + H2O => Acetate + Ornithine  (cytosol)
   Genes: WP_067472296.1

2. Ornithine carbamoyltransferase, EC 2.1.3.3
   Carbamoyl phosphate + Ornithine <=> L-Citrulline + H+ + Phosphate  (cytosol)
   Genes: WP_067472934.1

3. Argininosuccinate synthase, EC 6.3.4.5
   L-Aspartate + ATP + L-Citrulline => AMP + N(omega)-(L-Arginino)succinate + H+ + Diphosphate  (cytosol)
   Genes: WP_067472929.1

4. Argininosuccinate lyase, EC 4.3.2.1
   N(omega)-(L-Arginino)succinate <=> L-Arginine + Fumarate  (cytosol)
   Genes: WP_067472926.1

5. Acetylornithine transaminase, EC 2.6.1.11
   N2-Acetyl-L-ornithine + 2-Oxoglutarate <=> N-Acetyl-L-glutamate 5-semialdehyde + L-Glutamate  (cytosol)
   Genes: WP_067472936.1

6. N-acetyl-g-glutamyl-phosphate reductase, EC 1.2.1.38
   N-Acetyl-L-glutamate 5-semialdehyde + Nicotinamide adenine dinucleotide phosphate + Phosphate <=> N-Acetyl-L-glutamyl 5-phosphate + H+ + Nicotinamide adenine dinucleotide phosphate - reduced  (cytosol)
   Genes: WP_067472942.1

7. N-acetylornithine deacetylase
   N-Acetyl-L-glutamate 5-semialdehyde + H2O => Acetate + L-Glutamate 5-semialdehyde  (cytosol)
   Genes: WP_067472296.1

8. L-glutamate 5-semialdehyde dehydratase (spontaneous)
   L-Glutamate 5-semialdehyde => 1-Pyrroline-5-carboxylate + H+ + H2O  (cytosol)
   Genes: none (spontaneous)

9. Pyrroline-5-carboxylate reductase, EC 1.5.1.2
   1-Pyrroline-5-carboxylate + 2 H+ + Nicotinamide adenine dinucleotide phosphate - reduced => Nicotinamide adenine dinucleotide phosphate + L-Proline  (cytosol)
   Genes: WP_067476980.1

10. Pyrroline-5-carboxylate reductase(nadh), EC 1.5.99.8
   1-Pyrroline-5-carboxylate + 2 H+ + Nicotinamide adenine dinucleotide - reduced => Nicotinamide adenine dinucleotide + L-Proline  (cytosol)
   Genes: WP_067476980.1

11. N-acetylglutamate synthase, EC 2.3.1.1
   Acetyl-CoA + L-Glutamate => N-Acetyl-L-glutamate + Coenzyme A + H+  (cytosol)
   Genes: WP_067476678.1

12. Acetylglutamate kinase, EC 2.7.2.8
   N-Acetyl-L-glutamate + ATP => N-Acetyl-L-glutamyl 5-phosphate + ADP  (cytosol)
   Genes: WP_082908426.1

13. Glutamate 5-kinase, EC 2.7.2.11
   ATP + L-Glutamate => ADP + L-Glutamate 5-phosphate  (cytosol)
   Genes: WP_067471832.1

14. Glutamate-5-semialdehyde dehydrogenase, EC 1.2.1.41
   L-Glutamate 5-phosphate + H+ + Nicotinamide adenine dinucleotide phosphate - reduced => L-Glutamate 5-semialdehyde + Nicotinamide adenine dinucleotide phosphate + Phosphate  (cytosol)
   Genes: WP_067471950.1

15. Glutamate 5 semialdehyde dehydrogenase, EC 1.2.1.41
   L-Glutamate 5-phosphate + H+ + Nicotinamide adenine dinucleotide - reduced => L-Glutamate 5-semialdehyde + Nicotinamide adenine dinucleotide + Phosphate  (cytosol)
   Genes: WP_067471950.1

16. Carbamoyl-phosphate synthase (glutamine-hydrolysing), EC 6.3.5.5
   2 ATP + L-Glutamine + H2O + Bicarbonate => 2 ADP + Carbamoyl phosphate + L-Glutamate + 2 H+ + Phosphate  (cytosol)
   Genes: WP_067471034.1 or WP_067471036.1

17. Putrescine Transaminase, EC 2.6.1.82
   2-Oxoglutarate + Putrescine => 4-Aminobutanal + L-Glutamate  (cytosol)

18. Aminobutyraldehyde dehydrogenase, EC 1.2.1.3
   4-Aminobutanal + H2O + Nicotinamide adenine dinucleotide => 4-Aminobutanoate + 2 H+ + Nicotinamide adenine dinucleotide - reduced  (cytosol)
   Genes: WP_006897513.1

19. 4-aminobutyrate transaminase, EC 2.6.1.19
   4-Aminobutanoate + 2-Oxoglutarate => L-Glutamate + Succinic semialdehyde  (cytosol)
   Genes: WP_067476764.1 or WP_075845099.1

20. Succinate-semialdehyde dehydrogenase (NAD), EC 1.2.1.24
   H2O + Nicotinamide adenine dinucleotide + Succinic semialdehyde => 2 H+ + Nicotinamide adenine dinucleotide - reduced + Succinate  (cytosol)
   Genes: WP_067473648.1 or WP_067477518.1 or WP_075845098.1 or (WP_067473648.1 and WP_067475290.1)

21. Succinate-semialdehyde dehydrogenase (NADP), EC 1.2.1.79
   H2O + Nicotinamide adenine dinucleotide phosphate + Succinic semialdehyde => 2 H+ + Nicotinamide adenine dinucleotide phosphate - reduced + Succinate  (cytosol)
   Genes: WP_067473648.1 or WP_067475290.1 or WP_067477518.1 or WP_067477742.1 or WP_075845098.1 or (WP_067473648.1 and WP_067475290.1)

22. Glutathionylspermidine amidase, EC 3.5.1.-, 3.5.1.78
   Glutathionylspermidine + H2O => Reduced glutathione + Spermidine  (cytosol)
   Genes: WP_067472475.1

23. Glutathionylspermidine synthetase, EC 6.3.1.8, 6.3.1.9
   ATP + Reduced glutathione + Spermidine => ADP + Glutathionylspermidine + H+ + Phosphate  (cytosol)
   Genes: WP_067472475.1